# RNA biosynthesis > transcriptional regulation > transcriptional repression > PPD-KIX repressor complex > component PEAPOD

Organism: Selaginella moellendorffii
Source: MapMan bin assignment (PLAZA 5.0)

Genes assigned to this bin (3):
- SMO153G0002
- SMO348G0038
- SMO356G0236

Identifier: 15.5.51.7.1
Parent bin: RNA biosynthesis > transcriptional regulation > transcriptional repression > PPD-KIX repressor complex
